# Proteoglycans in cancer - Pteropus vampyrus (large flying fox)
KEGG pathway pvp05205
Organism: Pteropus vampyrus (large flying fox) (Eukaryotes > Animals > Mammals > Chiroptera)
Genes are placed on KEGG's reference pathway by orthology. The organism may not use every step.
Class: Human Diseases > Cancer: overview

Many proteoglycans (PGs) in the tumor microenvironment have been shown to be key macromolecules that contribute to biology of various types of cancer including proliferation, adhesion, angiogenesis and metastasis, affecting tumor progress. The four main types of proteoglycans include hyaluronan (HA), which does not occur as a PG but in free form, heparan sulfate proteoglycans (HSPGs), chondroitin sulfate proteoglycans (CSPGs), dematan sulfate proteoglycans (DSPG) and keratan sulfate proteoglycans (KSPGs). Among these proteoglycans such as HA, acting with CD44, promotes tumor cell growth and migration, whereas other proteoglycans such as syndecans (-1~-4), glypican (-1, -3) and perlecan may interact with growth factors, cytokines, morphogens and enzymes through HS chains, also leading to tumor growth and invasion. In contrast, some of the small leucine-rich proteolgycans, such as decorin and lumican, can function as tumor repressors, and modulate the signaling pathways by the interaction of their core proteins and multiple receptors.

[Interactions and regulation (reference wiring, genes placed by orthology)]
  HPSE/105304661 [HPSE2] changes state to SDC1.
  SDC1 indirectly activates MAPK1/MAPK3 by phosphorylation.
  MAPK1/MAPK3 indirectly induces expression of MMP9, PLAU and PLAUR.
  MMP9 inhibits SDC1.
  ERBB2 activates GRB2.
  ERBB2 binds CD44.
  CD44 activates VAV3 group (VAV3, VAV1, VAV2, 105302942 [VAV]).
  CD44 binds Hyaluronic acid.
  VAV3 group activates RAC1.
  GRB2 indirectly activates HRAS group (HRAS, KRAS, NRAS, RRAS, RRAS2, 105308953 [MRAS]).
  HRAS group activates BRAF/RAF1/ARAF.
  BRAF/RAF1/ARAF activates MAP2K1/MAP2K2 by phosphorylation.
  MAP2K1/MAP2K2 activates MAPK1/MAPK3 by phosphorylation.
  SRC activates HCLS1/CTTN by phosphorylation.
  COL1A2/COL1A1 activates ITGA2/ITGB1.
  VTN activates ITGAV/ITGB3.
  VTN binds Heparan sulfate.
  Heparan sulfate binds ITGA2/ITGB1.
  SDC1 activates ITGAV/ITGB3.
  CD44 binds CDC42 and IQGAP1.
  IQGAP1 activates MAPK1/MAPK3.
  MAPK1/MAPK3 phosphorylates ELK1 and ESR1.
  ESR1 induces expression of 105307128 [CCND1].
  ELK1 induces expression of 105307128 [CCND1].
  CDC42 activates PAK1.
  PAK1 binds FLNA and TIAM1.
  TIAM1 activates RAC1.
  RAC1 acts indirectly on PAK1.
  The complex of CDC42 + IQGAP1 binds ACTB/ACTG1.
  FN1 binds Heparan sulfate.
  FN1 activates ITGAV/ITGB5.
  Binding domain for HGF in heparin/heparan sulfate binds HGF.
  HGF activates MET.
  MET activates GAB1 and GRB2.
  BRAF/RAF1/ARAF indirectly activates MAPK1/MAPK3 by phosphorylation.
  GAB1 activates PIK3CD group (PIK3CD, PIK3CA, PIK3CB, PIK3R2, PIK3R1, 105297140 [PIK3R1_2_3]).
  PIK3CD group indirectly activates AKT3/AKT1/105300159 [AKT] by phosphorylation.
  CD44 activates TIAM1, ARHGEF1 and ARHGEF12.
  ARHGEF12 activates RHOA.
  RHOA activates PLCE1.
  PLCE1 acts indirectly on ITPR1/ITPR2/ITPR3.
  ITPR1/ITPR2/ITPR3 indirectly activates CAMK2G group (CAMK2G, CAMK2A, CAMK2D, CAMK2B).
  CAMK2G group phosphorylates FLNA.
  ARHGEF1 binds RHOA.
  RHOA binds ROCK1/ROCK2.
  ROCK1/ROCK2 acts indirectly on ANK2/ANK3/105301010 [ANK1].
  ROCK1/ROCK2 activates GAB1, SLC9A1 and PPP1CC group (PPP1CC, PPP1CB, PPP1CA, PPP1R12A, PPP1R12C, 105296949 [PPP1R12B]) by phosphorylation.
  ANK2/ANK3/105301010 [ANK1] binds TIAM1.
  FN1 activates ITGA5/ITGB1 and SDC2.
  SDC2 activates EZR, RDX and MSN.
  EZR activates ACTB/ACTG1.
  MSN activates ACTB/ACTG1.
  RDX activates ACTB/ACTG1.
  SDC1 activates WNT1.
  WNT1 activates FZD2 group (FZD2, FZD3, FZD4, FZD5, FZD8, FZD6, FZD1, FZD7, FZD10, FZD9).
  FZD2 group indirectly activates CTNNB1.
  CD44 binds ANK2/ANK3/105301010 [ANK1].
  ANK2/ANK3/105301010 [ANK1] activates ITPR1/ITPR2/ITPR3.
  CD44 binds NANOG and 105293875 [TWIST].
  NANOG binds the complex of DDX5 + DROSHA and STAT3.
  FGFR1 activates FRS2 and PLCG1/PLCG2.
  PLCG1/PLCG2 indirectly activates PRKCA/PRKCG/105308818 [PRKCB].
  FRS2 indirectly activates the complex of GRB2 + PTPN11/105309828 [PTPN11].
  The complex of GRB2 + PTPN11/105309828 [PTPN11] activates SOS1/SOS2.
  SOS1/SOS2 activates HRAS group.
  HRAS group indirectly activates MAPK1/MAPK3 by phosphorylation.
  FN1 binds Binding domain for FGF2 in heparin/heparan sulfate.
  FN1 activates SDC4.
  ITGA5/ITGB1 activates SRC.
  SRC activates PTK2.
  SDC4 activates PRKCA, NUDT16L1, 105289271 [PXN] and PTK2.
  The complex of 105306141 [EGFR] + CAV1/CAV2/CAV3 acts indirectly on CD63.
  Binding domain for FGF2 in heparin/heparan sulfate binds HBEGF.
  HBEGF activates 105306141 [EGFR].
  105306141 [EGFR] indirectly activates MAPK1/MAPK3 by phosphorylation.
  GPC1 activates HBEGF.
  FGFR1 indirectly activates MAPK1/MAPK3 by phosphorylation.
  DCN binds IGF1, 105306141 [EGFR], the complex of TLR2 + TLR4, ERBB2/ERBB3/ERBB4 and MET.
  DCN inhibits TGFB1.
  IGF1 binds IGF1R.
  IGF1R activates PIK3CD group by phosphorylation.
  PIK3CD group indirectly activates PDPK1.
  AKT3/AKT1/105300159 [AKT] indirectly activates MTOR.
  MTOR activates RPS6KB1/RPS6KB2 by phosphorylation.
  RPS6KB1/RPS6KB2 activates the complex of EIF4B + RPS6.
  PDPK1 indirectly activates RPS6KB1/RPS6KB2.
  105306141 [EGFR] indirectly activates CASP3 and MAPK1/MAPK3.
  MAPK1/MAPK3 indirectly induces expression of CDKN1A.
  ERBB2/ERBB3/ERBB4 indirectly inhibits CTNNB1, MYC and HIF1A.
  MYC induces expression of TFAP4.
  TFAP4 inhibits CDKN1A.
  CTNNB1 induces expression of VEGFA.
  HIF1A induces expression of VEGFA.
  The complex of TLR2 + TLR4 indirectly induces expression of PDCD4, TNF and IL12B.
  MET binds CBL.
  CBL indirectly inhibits MYC, CTNNB1 and HIF1A.
  CBL indirectly induces expression of TIMP3 and THBS1.
  THBS1 inhibits MMP2 and MMP9.
  MMP2 inhibits VEGFA.
  VEGFA inhibits KDR.
  MMP9 inhibits VEGFA.
  TIMP3 inhibits MMP2 and MMP9.
  Heparan sulfate binds WNT1 group (WNT1, WNT2B, WNT2, WNT3A, WNT3, WNT4, WNT5B, WNT5A, WNT6, WNT7A, WNT7B, WNT8A, WNT8B, WNT9A, WNT9B, WNT10A, WNT10B, WNT11, WNT16).
  WNT1 group activates FZD2 group.
  GPC3 activates IGF2 and WNT1 group.
  IGF2 activates IGF1R.
  IGF1R indirectly activates MAPK1/MAPK3 by phosphorylation.
  SHH/IHH binds Heparan sulfate.
  SHH/IHH activates GPC3.
  SHH/IHH dissociates from PTCH1.
  PTCH1 binds SMO.
  LUM activates FASLG.
  LUM inhibits MDM2 and TGFB2.
  FASLG activates FAS.
  TGFB2 indirectly activates SMAD2 by phosphorylation.
  MDM2 inhibits TP53.
  HSPG2 activates ITGA2/ITGB1 and VEGFA.
  HSPG2 changes state to HSPG2.
  ITGA2/ITGB1 activates PTPN6 and PRKACB/PRKACA.
  PTPN6 inhibits KDR by dephosphorylation.
  PRKACB/PRKACA activates PTK2 by phosphorylation.
  PTK2 activates MAPK14/MAPK13/105308283 [P38].
  MAPK14/MAPK13/105308283 [P38] activates HSPB2 by phosphorylation.
  VEGFA activates KDR.
  Heparan sulfate binds VEGFA.

[Genes]
  WNT2B (105296814): protein Wnt-2b isoform X1 [K00182]
  WNT2 (105308466): protein Wnt-2 [K00182]
  WNT3A (105299958): protein Wnt-3a [K00312]
  WNT3 (105303453): proto-oncogene Wnt-3 [K00312]
  WNT4 (105290434): protein Wnt-4 [K00408]
  WNT5B (105297256): protein Wnt-5b isoform X1 [K00444]
  WNT5A (105299863): protein Wnt-5a isoform X5 [K00444]
  WNT6 (105291052): protein Wnt-6 isoform X2 [K00445]
  WNT7A (105294978): protein Wnt-7a [K00572]
  WNT7B (105302044): protein Wnt-7b [K00572]
  WNT8A (105293607): protein Wnt-8a [K00714]
  WNT8B (105304667): protein Wnt-8b [K00714]
  PIK3CD (105307215): phosphatidylinositol 4,5-bisphosphate 3-kinase catalytic subunit delta isoform isoform X1 [K00922; EC 2.7.1.153]
  PIK3CA (105307575): phosphatidylinositol 4,5-bisphosphate 3-kinase catalytic subunit alpha isoform [K00922; EC 2.7.1.153]
  PIK3CB (105308956): phosphatidylinositol 4,5-bisphosphate 3-kinase catalytic subunit beta isoform isoform X2 [K00922; EC 2.7.1.153]
  WNT9A (105300002): protein Wnt-9a [K01064]
  WNT9B (105303454): protein Wnt-9b [K01064]
  PLCG1 (105296521): 1-phosphatidylinositol 4,5-bisphosphate phosphodiesterase gamma-1 [K01116; EC 3.1.4.11]
  PLAU (105288867): urokinase-type plasminogen activator [K01348; EC 3.4.21.73]
  WNT10A (105291051): protein Wnt-10a [K01357]
  WNT10B (105297527): protein Wnt-10b [K01357]
  105306474: LOW QUALITY PROTEIN: cathepsin L1-like [K01365; EC 3.4.22.15]
  105306921: cathepsin L1-like isoform X1 [K01365; EC 3.4.22.15]
  105308899: cathepsin L1 [K01365; EC 3.4.22.15]
  WNT11 (105297627): protein Wnt-11 [K01384]
  MMP2 (105292047): 72 kDa type IV collagenase [K01398; EC 3.4.24.24]
  MMP9 (105298192): matrix metalloproteinase-9 [K01403; EC 3.4.24.35]
  WNT16 (105290156): protein Wnt-16 [K01558]
  CTNNB1 (105290328): catenin beta-1 [K02105]
  CASP3 (105294710): caspase-3 [K02187; EC 3.4.22.56]
  FZD2 (105303480): frizzled-2 [K02235]
  FZD3 (105291512): frizzled-3 isoform X1 [K02329]
  FZD4 (105294187): frizzled-4 [K02354]
  FZD5 (105298400): frizzled-5 [K02375]
  FZD8 (105307149): frizzled-8 [K02375]
  FZD6 (105300873): frizzled-6 isoform X1 [K02376]
  FZD1 (105294552): frizzled-1 [K02432]
  FZD7 (105298116): frizzled-7 [K02432]
  PIK3R2 (105296605): phosphatidylinositol 3-kinase regulatory subunit beta [K02649]
  105297140: phosphatidylinositol 3-kinase regulatory subunit gamma isoform X1 [K02649]
  PIK3R1 (105299371): phosphatidylinositol 3-kinase regulatory subunit alpha isoform X3 [K02649]
  PRKCA (105297702): protein kinase C alpha type isoform X1 [K02677; EC 2.7.11.13]
  HRAS (105305933): GTPase HRas isoform X1 [K02833]
  FZD10 (105299568): frizzled-10 [K02842]
  FZD9 (105299684): frizzled-9 [K02842]
  RPS6 (105295596): 40S ribosomal protein S6 [K02991]
  SOS1 (105292949): son of sevenless homolog 1 isoform X1 [K03099]
  SOS2 (105309535): son of sevenless homolog 2 [K03099]
  TNF (105305325): tumor necrosis factor [K03156]
  WNT1 (105297529): proto-oncogene Wnt-1 [K03209]
  EIF4B (105302672): eukaryotic translation initiation factor 4B isoform X2 [K03258]
  DROSHA (105289691): ribonuclease 3 isoform X1 [K03685; EC 3.1.26.3]
  PLAUR (105297373): urokinase plasminogen activator surface receptor [K03985]
  PRKACB (105289063): cAMP-dependent protein kinase catalytic subunit beta isoform X1 [K04345; EC 2.7.11.11]
  PRKACA (105308501): cAMP-dependent protein kinase catalytic subunit alpha [K04345; EC 2.7.11.11]
  105306141: epidermal growth factor receptor-like [K04361; EC 2.7.10.1]
  FGFR1 (105300315): fibroblast growth factor receptor 1 isoform X1 [K04362; EC 2.7.10.1]
  GRB2 (105293353): growth factor receptor-bound protein 2 isoform X1 [K04364]
  BRAF (105291659): serine/threonine-protein kinase B-raf isoform X1 [K04365; EC 2.7.11.1]
  RAF1 (105299021): RAF proto-oncogene serine/threonine-protein kinase isoform X1 [K04366; EC 2.7.11.1]
  MAP2K1 (105309827): dual specificity mitogen-activated protein kinase kinase 1 isoform X1 [K04368; EC 2.7.12.2]
  MAP2K2 (105306744): dual specificity mitogen-activated protein kinase kinase 2 [K04369; EC 2.7.12.2]
  MAPK1 (105289326): mitogen-activated protein kinase 1 isoform X2 [K04371; EC 2.7.11.24]
  MAPK3 (105304566): mitogen-activated protein kinase 3 isoform X1 [K04371; EC 2.7.11.24]
  ELK1 (105305461): ETS domain-containing protein Elk-1 isoform X1 [K04375]
  MYC (105292561): myc proto-oncogene protein [K04377]
  FASLG (105299797): tumor necrosis factor ligand superfamily member 6 [K04389]
  FAS (105293104): tumor necrosis factor receptor superfamily member 6 isoform X5 [K04390]
  RAC1 (105294623): LOW QUALITY PROTEIN: ras-related C3 botulinum toxin substrate 1 [K04392]
  CDC42 (105290433): cell division control protein 42 homolog isoform X1 [K04393]
  PAK1 (105297614): serine/threonine-protein kinase PAK 1 [K04409; EC 2.7.11.1]
  FLNA (105302494): filamin-A isoform X1 [K04437]
  MAPK14 (105301035): mitogen-activated protein kinase 14 isoform X1 [K04441; EC 2.7.11.24]
  MAPK13 (105301036): mitogen-activated protein kinase 13 [K04441; EC 2.7.11.24]
  105308283: mitogen-activated protein kinase 11 isoform X2 [K04441; EC 2.7.11.24]
  TP53 (105291226): cellular tumor antigen p53 isoform X1 [K04451]
  AKT3 (105298702): RAC-gamma serine/threonine-protein kinase isoform X1 [K04456; EC 2.7.11.1]
  105300159: RAC-beta serine/threonine-protein kinase isoform X2 [K04456; EC 2.7.11.1]
  AKT1 (105303899): RAC-alpha serine/threonine-protein kinase [K04456; EC 2.7.11.1]
  SMAD2 (105292640): mothers against decapentaplegic homolog 2 isoform X3 [K04500]
  105307128: G1/S-specific cyclin-D1 [K04503]
  RHOA (105302383): transforming protein RhoA [K04513]
  ROCK1 (105292284): rho-associated protein kinase 1 isoform X1 [K04514; EC 2.7.11.39]
  CAMK2G (105288866): calcium/calmodulin-dependent protein kinase type II subunit gamma isoform X2 [K04515; EC 2.7.11.17]
  CAMK2A (105299441): calcium/calmodulin-dependent protein kinase type II subunit alpha [K04515; EC 2.7.11.17]
  CAMK2D (105302767): calcium/calmodulin-dependent protein kinase type II subunit delta [K04515; EC 2.7.11.17]
  CAMK2B (105308762): calcium/calmodulin-dependent protein kinase type II subunit beta [K04515; EC 2.7.11.17]
  DCN (105293238): decorin [K04660]
  RPS6KB1 (105302100): ribosomal protein S6 kinase beta-1 isoform X1 [K04688; EC 2.7.11.1]
  RPS6KB2 (105306550): ribosomal protein S6 kinase beta-2 isoform X1 [K04688; EC 2.7.11.1]
  STAT3 (105306294): signal transducer and activator of transcription 3 isoform X1 [K04692]
  CBL (105308867): E3 ubiquitin-protein ligase CBL isoform X1 [K04707; EC 2.3.2.27]
  ITPR1 (105295171): inositol 1,4,5-trisphosphate receptor type 1 [K04958]
  ITPR2 (105294112): inositol 1,4,5-trisphosphate receptor type 2 [K04959]
  ITPR3 (105301042): inositol 1,4,5-trisphosphate receptor type 3 [K04960]
  ERBB2 (105307498): receptor tyrosine-protein kinase erbB-2 [K05083; EC 2.7.10.1]
  ERBB3 (105302594): receptor tyrosine-protein kinase erbB-3 [K05084; EC 2.7.10.1]
  ERBB4 (105291094): receptor tyrosine-protein kinase erbB-4 [K05085; EC 2.7.10.1]
  IGF1R (105290270): insulin-like growth factor 1 receptor [K05087; EC 2.7.10.1]
  KDR (105293771): vascular endothelial growth factor receptor 2 [K05098; EC 2.7.10.1]
  MET (105300269): hepatocyte growth factor receptor isoform X1 [K05099; EC 2.7.10.1]
  IL12B (105289903): interleukin-12 subunit beta [K05425]
  VEGFA (105288488): vascular endothelial growth factor A isoform X1 [K05448]
  IGF1 (105310714): insulin-like growth factor I isoform X3 [K05459]
  HGF (105295521): hepatocyte growth factor isoform X1 [K05460]
  ACTB (105294565): actin, cytoplasmic 1 isoform X1 [K05692]
  ACTG1 (105301152): actin, cytoplasmic 2 [K05692]
  PTPN6 (105295941): tyrosine-protein phosphatase non-receptor type 6 [K05697; EC 3.1.3.48]
  SRC (105296513): proto-oncogene tyrosine-protein kinase Src [K05704; EC 2.7.10.2]
  FN1 (105291123): fibronectin [K05717]
  ITGB1 (105303008): integrin beta-1 [K05719]
  PTK2 (105307748): focal adhesion kinase 1 [K05725; EC 2.7.10.2]
  VAV3 (105298133): guanine nucleotide exchange factor VAV3 [K05730]
  VAV1 (105301110): proto-oncogene vav [K05730]
  105302942: guanine nucleotide exchange factor VAV [K05730]
  VAV2 (105308212): guanine nucleotide exchange factor VAV2 [K05730]
  TIAM1 (105301274): T-lymphoma invasion and metastasis-inducing protein 1 [K05731]
  SLC9A1 (105290506): sodium/hydrogen exchanger 1 [K05742]
  105289271: paxillin [K05760]
  RDX (105295655): radixin [K05762]
  MSN (105307771): moesin [K05763]
  PLCG2 (105289863): 1-phosphatidylinositol 4,5-bisphosphate phosphodiesterase gamma-2 [K05859; EC 3.1.4.11]
  PLCE1 (105293064): 1-phosphatidylinositol 4,5-bisphosphate phosphodiesterase epsilon-1 isoform X1 [K05860; EC 3.1.4.11]
  HCLS1 (105300126): hematopoietic lineage cell-specific protein isoform X1 [K06106]
  CTTN (105307472): src substrate cortactin [K06106]
  PTCH1 (105306915): protein patched homolog 1 isoform X3 [K06225]
  SMO (105290238): smoothened homolog [K06226]
  COL1A2 (105294361): collagen alpha-2(I) chain [K06236]
  COL1A1 (105295430): collagen alpha-1(I) chain [K06236]
  VTN (105292010): vitronectin [K06251]
  HSPG2 (105290659): basement membrane-specific heparan sulfate proteoglycan core protein [K06255]
  CD44 (105289974): CD44 antigen isoform X2 [K06256]
  SDC1 (105289822): syndecan-1 [K06257]
  PPP1CC (105289220): serine/threonine-protein phosphatase PP1-gamma catalytic subunit [K06269; EC 3.1.3.16]
  PPP1CB (105299132): serine/threonine-protein phosphatase PP1-beta catalytic subunit isoform X1 [K06269; EC 3.1.3.16]
  PPP1CA (105309924): serine/threonine-protein phosphatase PP1-alpha catalytic subunit [K06269; EC 3.1.3.16]
  PPP1R12A (105301889): protein phosphatase 1 regulatory subunit 12A isoform X3 [K06270]
  PDPK1 (105303144): 3-phosphoinositide-dependent protein kinase 1 [K06276; EC 2.7.11.1]
  CAV1 (105300272): caveolin-1 isoform X1 [K06278]
  ITGA2 (105307927): integrin alpha-2 isoform X1 [K06481]
  ITGA5 (105302702): integrin alpha-5 [K06484]
  ITGAV (105289673): LOW QUALITY PROTEIN: integrin alpha-V [K06487]
  ITGB3 (105303446): integrin beta-3 isoform X1 [K06493]
  CD63 (105302610): CD63 antigen [K06497]
  ITGB5 (105297528): integrin beta-5 [K06588]
  CDKN1A (105288383): cyclin-dependent kinase inhibitor 1 [K06625]
  MDM2 (105301329): E3 ubiquitin-protein ligase Mdm2 [K06643; EC 2.3.2.27]
  MTOR (105294429): serine/threonine-protein kinase mTOR [K07203; EC 2.7.11.1]
  PTPN11 (105289236): tyrosine-protein phosphatase non-receptor type 11 [K07293; EC 3.1.3.48]
  105309828: tyrosine-protein phosphatase non-receptor type 11-like [K07293; EC 3.1.3.48]
  ARHGEF12 (105309511): rho guanine nucleotide exchange factor 12 isoform X1 [K07532]
  KRAS (105294059): GTPase KRas isoform X2 [K07827]
  NRAS (105296550): GTPase NRas isoform X1 [K07828]
  RRAS (105301735): ras-related protein R-Ras [K07829]
  RRAS2 (105301479): ras-related protein R-Ras2 [K07830]
  105308953: Ras-related protein M-Ras [K07831]
  HPSE (105289595): heparanase isoform X1 [K07964; EC 3.2.1.166]
  105304661: heparanase 2 [K07965; EC 3.2.1.-]
  EZR (105302989): ezrin [K08007]
  GPC1 (105302967): glypican 1 [K08107]
  GPC3 (105308098): glypican 3 [K08109]
  LUM (105293237): lumican [K08122]
  HIF1A (105308691): hypoxia-inducible factor 1-alpha isoform X2 [K08268]
  HBEGF (105306966): proheparin-binding EGF-like growth factor isoform X1 [K08523]
  ESR1 (105293851): estrogen receptor [K08550]
  ARAF (105305459): serine/threonine-protein kinase A-Raf isoform X8 [K08845; EC 2.7.11.1]
  105293875: LOW QUALITY PROTEIN: twist-related protein 1 [K09069]
  TFAP4 (105303094): transcription factor AP-4 isoform X1 [K09108]
  ANK2 (105302766): ankyrin-2 [K09255]
  ANK3 (105298803): ankyrin-3 [K09259]
  HOXD10 (105290137): homeobox protein Hox-D10 [K09295]
  HSPB2 (105295641): heat shock protein beta-2 [K09543]
  GAB1 (105291564): GRB2-associated-binding protein 1 isoform X7 [K09593]
  TLR2 (105291526): toll-like receptor 2 [K10159]
  TLR4 (105292652): toll-like receptor 4 [K10160]
  NANOG (105295921): homeobox protein NANOG [K10164]
  105301010: ankyrin-1-like [K10380]
  SHH (105298927): LOW QUALITY PROTEIN: sonic hedgehog protein [K11988]
  IHH (105291048): indian hedgehog protein [K11989]
  105296949: protein phosphatase 1 regulatory subunit 12B-like [K12329]
  ARHGEF1 (105307342): rho guanine nucleotide exchange factor 1 isoform X1 [K12330]
  FRS2 (105301406): fibroblast growth factor receptor substrate 2 [K12461]
  DDX5 (105297712): probable ATP-dependent RNA helicase DDX5 [K12823; EC 5.6.2.7]
  CAV2 (105300273): caveolin-2 [K12958]
  CAV3 (105299067): caveolin-3 [K12959]
  TGFB1 (105307945): transforming growth factor beta-1 [K13375]
  TGFB2 (105296163): transforming growth factor beta-2 isoform X1 [K13376]
  IGF2 (105299512): insulin-like growth factor II [K13769]
  SDC2 (105300602): syndecan-2 [K16336]
  SDC4 (105298217): syndecan-4 [K16338]
  IQGAP1 (105302874): ras GTPase-activating-like protein IQGAP1 [K16848]
  THBS1 (105288620): thrombospondin-1 [K16857]
  PDCD4 (105294516): programmed cell death protein 4 isoform X1 [K16865]
  TIMP3 (105288268): metalloproteinase inhibitor 3 [K16866]
  NUDT16L1 (105303082): NUDT16-like protein 1 [K16867]
  ROCK2 (105295461): LOW QUALITY PROTEIN: rho-associated protein kinase 2 [K17388; EC 2.7.11.39]
  PPP1R12C (105304953): protein phosphatase 1 regulatory subunit 12C [K17457]
  105308818: protein kinase C beta type [K19662; EC 2.7.11.13]
  PRKCG (105309462): protein kinase C gamma type [K19663; EC 2.7.11.13]
